D-Glutamine and D-Glutamate Metabolism (SMP0644058, PW684403)

Organism: Bacteroides fluxus YIT 12057
Category: Metabolite Pathway / Metabolic
Propagated by homology from SMP0000792

Description:
L-Glutamine is transported into the cytoplasm through a glutamine ABC transporter. Once inside, L-glutamine is metabolized with glutaminase to produce an L-glutamic acid. This process can be reversed through a glutamine synthetase resulting in L-glutamine. L-glutamic acid can also be transported into the cytoplasm through various methods: a glutamate/aspartate:H+ symporter GltP, a glutamate:sodium symporter, or a glutamate/aspartate ABC transporter. L-Glutamic acid can proceed to L-glutamate metabolism or it can undergo a reversible reaction through a glutamate racemase resulting in D-glutamic acid. This compound can also be obtained from D-glutamine interacting with a glutaminase. D-Glutamic acid reacts with UDP-N-acetylmuramoyl-L-alanine through an ATP-driven UDP-N-acetylmuramoylalanine-D-glutamate ligase resulting in a UDP-N-acetylmuramoyl-L-alanyl-D-glutamate which is then integrated into peptidoglycan biosynthesis. UDP-N-acetylmuramoyl-L-alanine comes from the amino sugar and nucleotide sugar metabolism product, UDP-N-acetylmuraminate which reacts with L-alanine through an ATP-driven UDP-N-acetylmuramate-L-alanine ligase.

Reactions among these elements:
1. D-glutamine + Water => D-Glutamic acid + Ammonia; catalyst: glutaminase
2. Adenosine triphosphate + L-Glutamine + Ammonia => Adenosine diphosphate + Phosphate + L-Glutamine; catalyst: glutamine synthetase
3. L-Glutamine + Water => L-Glutamic acid + Ammonia; catalyst: glutaminase, Glutaminase
4. Adenosine triphosphate + L-Glutamic acid + Ammonia => Adenosine diphosphate + Phosphate + L-Glutamine; catalyst: Glutamine synthetase
5. L-Glutamic acid + Adenosine triphosphate + Ammonium => L-Glutamine + Hydrogen Ion + Adenosine diphosphate + Phosphate; catalyst: glutamine synthetase
6. L-Glutamic acid <=> D-Glutamic acid; catalyst: glutamate racemase

Proteins:
Glutaminase; UDP-N-acetylmuramoylalanine--D-glutamate ligase; Glutamine synthetase; Glutamate racemase; UDP-N-acetylmuramate--L-alanine ligase; Spermidine/putrescine import ATP-binding protein PotA

Genes in the diagram:
glsA, HMPREF9446_03081, HMPREF9446_00689, murD, HMPREF9446_01303, murI, murC, HMPREF9446_03396, HMPREF9446_00663, HMPREF9446_00707, potA, HMPREF9446_02207

Compounds and other labels in the diagram:
Adenosine diphosphate; Adenosine tetraphosphate; Adenosine triphosphate; Ammonia; Ammonium; D-Glutamic acid; D-Glutamine; Hydrogen Ion; L-Alanine; L-Glutamic acid; L-Glutamine; Phosphate; Protein; Sodium; UDP-N-acetylmuraminate; UDP-N-acetylmuramoyl-L-alanine; UDP-N-acetylmuramoyl-L-alanyl-D-glutamate; UDP-N-acetylmuramoylalanine--D-glutamate ligase; Water